Organism: Lentilactobacillus sunkii DSM 19904. Proteins placed by automatic annotation (unreviewed entries).

Sub-pathway: phosphatidylglycerol from CDP-diacylglycerol
Step 1 of 2: CDP-diacylglycerol--glycerol-3-phosphate 1-phosphatidyltransferase (EC 2.7.8.5). Genes: FD17_GL001661 (A0A0R1KZW5)
  a CDP-1,2-diacyl-sn-glycerol + sn-glycerol 3-phosphate = a 1,2-diacyl-sn-glycero-3-phospho-(1'-sn-glycero-3'-phosphate) + CMP + H(+) [RHEA:12593]

Pathway: phosphatidylglycerol biosynthesis (phospholipid metabolism) in Lentilactobacillus sunkii DSM 19904.
